# Various types of N-glycan biosynthesis - Solea senegalensis (Senegalese sole)
KEGG pathway ssen00513
Organism: Solea senegalensis (Senegalese sole) (Eukaryotes > Animals > Fishes > other Teleostei)
Genes are placed on KEGG's reference pathway by orthology. The organism may not use every step.
Class: Metabolism > Glycan biosynthesis and metabolism

Reactions:
(Glc)3 (GlcNAc)2 (Man)9 (PP-Dol)1 + Protein asparagine => Dolichyl diphosphate + (Glc)3 (GlcNAc)2 (Man)9 (Asn)1. Protein asparagine + G00008 <=> Dolichyl diphosphate + G00009 (R05976, EC 2.4.99.18). Catalysed by dolichyl-diphosphooligosaccharide---protein glycosyltransferase subunit 4: ost4 (122784206); dolichyl-diphosphooligosaccharide---protein glycosyltransferase: 122774833, stt3a (122779657), 122786422; dolichyl-diphosphooligosaccharide---protein glycosyltransferase subunit 1 (ribophorin I): rpn1 (122768654); dolichyl-diphosphooligosaccharide---protein glycosyltransferase subunit 2 (ribophorin II): rpn2 (122767876); dolichyl-diphosphooligosaccharide---protein glycosyltransferase subunit DAD1/OST2: 122774028, dad1 (122774038); dolichyl-diphosphooligosaccharide---protein glycosyltransferase subunit DDOST/WBP1: ddost (122777395); dolichyl-diphosphooligosaccharide---protein glycosyltransferase subunit MAGT1/TUSC3: tusc3 (122771623), 122778927; oligosaccharyltransferase complex subunit OSTC: ostc (122765970); transmembrane protein 258: tmem258 (122760528); dolichyl-diphosphooligosaccharide--protein glycosyltransferase subunit KCP2: krtcap2 (122774461).
(GlcNAc)2 (Man)9 (Asn)1 => (GlcNAc)2 (Man)8 (Asn)1. H2O + G00011 <=> D-Mannose + G10694 (R06722, EC 3.2.1.209). Catalysed by endoplasmic reticulum Man9GlcNAc2 1,2-alpha-mannosidase: man1b1a (122758578), 122769261.
(GlcNAc)2 (Man)8 (Asn)1 => (GlcNAc)2 (Man)5 (Asn)1. G10694 + 3 H2O <=> G00012 + 3 D-Mannose (R12479, EC 3.2.1.113). Catalysed by mannosyl-oligosaccharide alpha-1,2-mannosidase: 122760268, man1a2 (122762050), 122774806, man1a1 (122784474).
(GlcNAc)2 (Man)5 (Asn)1 => (GlcNAc)3 (Man)5 (Asn)1. UDP-N-acetyl-D-glucosamine + G00012 <=> UDP + G00013 (R05983, EC 2.4.1.101). Catalysed by alpha-1,3-mannosyl-glycoprotein beta-1,2-N-acetylglucosaminyltransferase: mgat1a (122774129), mgat1b (122786262).
(GlcNAc)3 (Man)5 (Asn)1 => (GlcNAc)3 (Man)3 (Asn)1. G00013 + 2 H2O <=> G00014 + 2 alpha-D-Mannose (R05984, EC 3.2.1.114). Catalysed by alpha-mannosidase II: man2a2 (122775906), 122776385.
(GlcNAc)3 (Man)3 (Asn)1 => (GlcNAc)4 (Man)3 (Asn)1. UDP-N-acetyl-D-glucosamine + G00014 <=> UDP + G00015 (R05985, EC 2.4.1.143). Catalysed by alpha-1,6-mannosyl-glycoprotein beta-1,2-N-acetylglucosaminyltransferase: mgat2 (122783640), si:ch73-91k6.2 (122784509).
(GlcNAc)4 (Man)3 (Asn)1 => Core fucose. GDP-L-fucose + G00015 <=> GDP + Core fucose (R05988, EC 2.4.1.68). Catalysed by glycoprotein 6-alpha-L-fucosyltransferase: fut8b (122784038).
Core fucose => (Gal)2 (GlcNAc)4 (LFuc)1 (Man)3 (Asn)1. 2 UDP-D-galactose + Core fucose <=> 2 UDP + G00017 (R05989, EC 2.4.1.38). Catalysed by beta-1,4-galactosyltransferase 1: 122774288, b4galt1l (122778195); beta-1,4-galactosyltransferase 2: b4galt2 (122759998); beta-1,4-galactosyltransferase 3: 122762450, 122774357, b4galt3 (122777587).
(GlcNAc)3 (Man)3 (Asn)1 => (GlcNAc)3 (LFuc)1 (Man)3 (Asn)1. GDP-L-fucose + G00014 <=> GDP + G10770 (R09319, EC 2.4.1.68). Catalysed by glycoprotein 6-alpha-L-fucosyltransferase: fut8b.
(Gal)1 (GlcNAc)3 (LFuc)1 (Man)3 (Asn)1 => (Gal)1 (GlcNAc)2 (LFuc)1 (Man)3 (Asn)1. G13057 + H2O <=> N-Acetyl-D-glucosamine + G13058 (R09323, EC 3.2.1.52). Catalysed by hexosaminidase: hexd (122761437).
UDP-N-acetyl-D-glucosamine + N-Acetyl-D-glucosaminyldiphosphodolichol <=> UDP + N,N'-Chitobiosyldiphosphodolichol (R05970, EC 2.4.1.141). Catalysed by beta-1,4-N-acetylglucosaminyltransferase: alg13 (122770824), zgc:92907 (122778347); beta-1,4-N-acetylglucosaminyltransferase: alg14 (122775291).
GDP-D-mannose + N,N'-Chitobiosyldiphosphodolichol <=> GDP + G00003 (R05972, EC 2.4.1.142). Catalysed by beta-1,4-mannosyltransferase: alg1 (122784888).
GDP-D-mannose + G00003 <=> GDP + G00004 (R05973, EC 2.4.1.132). Catalysed by alpha-1,3/alpha-1,6-mannosyltransferase: alg2 (122774820).
UDP-N-acetyl-D-glucosamine + G00015 <=> UDP + G00020 (R05987, EC 2.4.1.145). Catalysed by alpha-1,3-mannosylglycoprotein beta-1,4-N-acetylglucosaminyltransferase A/B: mgat4b (122762609), mgat4a (122762632), zgc:154054 (122778921).
G00005 + GDP-D-mannose <=> G10526 + GDP (R06127, EC 2.4.1.131). Catalysed by alpha-1,2-mannosyltransferase: alg11 (122758424).
G10526 + GDP-D-mannose <=> G00006 + GDP (R06128, EC 2.4.1.131). Catalysed by alpha-1,2-mannosyltransferase: alg11.
GDP-D-mannose + G00004 <=> GDP + G00005 (R06238, EC 2.4.1.257). Catalysed by alpha-1,3/alpha-1,6-mannosyltransferase: alg2.
Dolichyl phosphate D-mannose + G00006 <=> Dolichyl phosphate + G10595 (R06258, EC 2.4.1.258). Catalysed by alpha-1,3-mannosyltransferase: 122760436, 122778844, 122780059.
Dolichyl phosphate D-mannose + G10596 <=> Dolichyl phosphate + G10597 (R06260, EC 2.4.1.260). Catalysed by alpha-1,6-mannosyltransferase: alg12 (122766437).
Dolichyl phosphate D-mannose + G10597 <=> Dolichyl phosphate + G00007 (R06261, EC 2.4.1.261). Catalysed by alpha-1,2-mannosyltransferase: alg9 (122779344).

Interactions and regulation (reference wiring, genes placed by orthology):
Key: -> activation, -| inhibition, => induced expression, =| repressed expression, --- binding, -+- dissociation, ..> indirect effect, -/- lost interaction, ... state change.
man1b1a/122769261 [MAN1B] is linked to man1a2 group (man1a2, man1a1, 122760268 [MAN1A_C], 122774806 [MAN1A_C]) (relation type not given)
man1a2 group is linked to mgat1a/mgat1b (relation type not given)
mgat1a/mgat1b is linked to man2a2/122776385 [MAN2] (relation type not given)
man2a2/122776385 [MAN2] is linked to mgat2/si:ch73-91k6.2 (relation type not given)

Other genes on the map:
st3gal3b (122768376): ST3 beta-galactoside alpha-2,3-sialyltransferase 3b isoform X1 [K00781; EC 2.4.3.6]
122780291: CMP-N-acetylneuraminate-beta-1,4-galactoside alpha-2,3-sialyltransferase-like [K00781; EC 2.4.3.6]
b4galnt3b (122775446): beta-1,4-N-acetylgalactosaminyltransferase 3 isoform X1 [K09656; EC 2.4.1.244]
b4galnt4a (122775936): N-acetyl-beta-glucosaminyl-glycoprotein 4-beta-N-acetylgalactosaminyltransferase 1 [K09657; EC 2.4.1.244]
122772812: carbohydrate sulfotransferase 8-like [K09672; EC 2.8.2.-]
122775400: carbohydrate sulfotransferase 8-like isoform X1 [K09672; EC 2.8.2.-]
hexb (122758187): beta-hexosaminidase subunit beta isoform X1 [K12373; EC 3.2.1.52]
122775946: alpha-1,3-mannosyl-glycoprotein 4-beta-N-acetylglucosaminyltransferase C-like [K13748; EC 2.4.1.201, 2.4.1.145]
mgat4c (122776438): alpha-1,3-mannosyl-glycoprotein 4-beta-N-acetylglucosaminyltransferase C isoform X1 [K13748; EC 2.4.1.201, 2.4.1.145]
122776933: alpha-1,3-mannosyl-glycoprotein 4-beta-N-acetylglucosaminyltransferase C-like [K13748; EC 2.4.1.201, 2.4.1.145]

Modules complete in this genome:
N-glycosylation by oligosaccharyltransferase (M00072)
